Phosphatidylglycerol biosynthesis in Corvus brachyrhynchos

Class: Phospholipid metabolism. Proteins placed by automatic annotation (unreviewed entries).

Sub-pathway: phosphatidylglycerol from CDP-diacylglycerol
Step 1 of 2: CDP-diacylglycerol--glycerol-3-phosphate 1-phosphatidyltransferase (EC 2.7.8.5). Genes: N302_09269 (A0A091E8V2)
  a CDP-1,2-diacyl-sn-glycerol + sn-glycerol 3-phosphate = a 1,2-diacyl-sn-glycero-3-phospho-(1'-sn-glycero-3'-phosphate) + CMP + H(+) [RHEA:12593]
